Coenzyme metabolism > tetrahydrofolate metabolism > bifunctional dihydropterin diphosphokinase and dihydropteroate synthase
Brassica napus, MapMan bin assignment (PLAZA 5.0)

Identifier: 7.5.3
Parent bin: Coenzyme metabolism > tetrahydrofolate metabolism

Genes assigned to this bin (2):
- A01p08120
- C01p09090
